# HDAC11
Organism: Homo sapiens
Evidence: text mining, prediction, high-throughput screens or automatic expansion of pathway diagrams; not curated as such by hand
Identifier: Q96DB2
Protein name: Histone deacetylase 11

Text-mined or predicted regulation:
- Transcription factors without a cited paper, each regulates transcription of HDAC11: CEBPA, CTCF, ETS1, FOS, FOXA1, GATA3, HNF4A, MITF, PRDM14, STAT1, TFAP2C, TP53 [PAZAR, DoRothEA confidence D]; CEBPB [ENCODE-proximal]; CEBPZ, HMGN3, KLF13, KLF9, MBD3, MNT, PGR, ZNF263, ZNF92 [ReMap, DoRothEA confidence D]; EGR1, ESR1 [PAZAR, ReMap, DoRothEA confidence B]; ESRRA [HOCOMOCO, ReMap, DoRothEA confidence C]; THAP1 [JASPAR, ReMap, DoRothEA confidence C]